Organism: Albidovulum inexpectatum. Proteins placed by automatic annotation (unreviewed entries).

Member: lipid IVA 3-deoxy-D-manno-octulosonic acid transferase (EC 2.4.99.12). Genes: LV82_02637 (A0A2S5JDZ1), LV82_01144 (A0A2S5JIM0)
  lipid IVA (E. coli) + CMP-3-deoxy-beta-D-manno-octulosonate = alpha-Kdo-(2->6)-lipid IVA (E. coli) + CMP + H(+) [RHEA:28066]

Pathway: LPS core biosynthesis (bacterial outer membrane biogenesis) in Albidovulum inexpectatum.
